Sec pathway in Miniimonas S16

Genome GCF_003074035.1 (Actinomycetota); 6 of 9 orthologous groups present.

- SecA, Preprotein translocase subunit SecA (COG0653): DCS86_RS04095 (WP_108719971.1, 983 aa)
- SecE, Preprotein translocase subunit SecE (COG0690): DCS86_RS11985 (WP_108719181.1, 87 aa)
- SecY, Preprotein translocase subunit SecY (COG0201): DCS86_RS12150 (WP_108719213.1, 435 aa)
- Srp, Signal recognition particle GTPase Srp/Ffh (COG0541): DCS86_RS14610 (WP_108719613.1, 521 aa)
- FtsY, Signal recognition particle GTPase FtsY (COG0552): DCS86_RS14590 (WP_108719610.1, 388 aa)
- YidC, Membrane protein insertase Oxa1/YidC/SpoIIIJ (COG0706): DCS86_RS08775 (WP_108718678.1, 391 aa)
Not found in this genome: SecB (COG1952), SecG (COG1314), Oxa1 (COG1422)
